Oxidative phosphorylation - Qipengyuania citrea
KEGG pathway qci00190
Organism: Qipengyuania citrea (Prokaryotes > Bacteria > Alphaproteobacteria > Qipengyuania)
Projected from a reference pathway through KEGG orthologs, so not all of it need apply to this organism.
Class: Metabolism > Energy metabolism

## Reactions
Succinate + Quinone => Fumarate + Hydroquinone. Quinone + Succinate <=> Hydroquinone + Fumarate (R02164, EC 1.3.5.1). Catalysed by succinate dehydrogenase flavoprotein subunit: sdhA (NCF85_07100); succinate dehydrogenase iron-sulfur subunit: NCF85_06780; succinate dehydrogenase cytochrome b subunit: sdhC (NCF85_07110); succinate dehydrogenase membrane anchor subunit: sdhD (NCF85_07105).
Ubiquinone + NADH + H+ => Ubiquinol + NAD+. Ubiquinone + NADH + H+ + 4 H+ <=> Ubiquinol + NAD+ + 4 H+ (R11945, EC 7.1.1.2). Catalysed by NADH-quinone oxidoreductase subunit A: ndhC (NCF85_06695); NADH-quinone oxidoreductase subunit B: NCF85_06690; NADH-quinone oxidoreductase subunit C: NCF85_06685; NADH-quinone oxidoreductase subunit D: NCF85_06675; NADH-quinone oxidoreductase subunit E: nuoE (NCF85_06670); NADH-quinone oxidoreductase subunit F: nuoF (NCF85_06660); NADH-quinone oxidoreductase subunit G: nuoG (NCF85_06655); NADH-quinone oxidoreductase subunit H: nuoH (NCF85_06645); NADH-quinone oxidoreductase subunit I: nuoI (NCF85_06640); NADH-quinone oxidoreductase subunit J: NCF85_06635; NADH-quinone oxidoreductase subunit K: nuoK (NCF85_06630); NADH-quinone oxidoreductase subunit L: nuoL (NCF85_06625); NADH-quinone oxidoreductase subunit M: NCF85_06620; NADH-quinone oxidoreductase subunit N: nuoN (NCF85_06615).

## Other genes on the map
petA (NCF85_14260): ubiquinol-cytochrome c reductase iron-sulfur subunit [K00411; EC 7.1.1.8]
NCF85_14255: cytochrome b/b6 [K00412]
NCF85_14250: cytochrome c1 [K00413]
NCF85_09380: heme o synthase [K02257; EC 2.5.1.141]
NCF85_16180: cytochrome C oxidase subunit IV family protein [K02300]
NCF85_09370: cytochrome c oxidase subunit 3 [K02276; EC 7.1.1.9]
ctaD (NCF85_09390): cytochrome c oxidase subunit I [K02274; EC 7.1.1.9]
ctaD (NCF85_11995): cytochrome c oxidase subunit I [K15408; EC 7.1.1.9]
coxB (NCF85_09395): cytochrome c oxidase subunit II [K02275; EC 7.1.1.9]
NCF85_09375: cytochrome c oxidase assembly protein [K02258]
NCF85_14885: COX15/CtaA family protein [K02259; EC 1.17.99.9]
ccoN (NCF85_06000): cytochrome-c oxidase, cbb3-type subunit I [K00404; EC 7.1.1.9]
NCF85_13390: cbb3-type cytochrome c oxidase subunit I [K00404; EC 7.1.1.9]
ccoO (NCF85_05995): cytochrome-c oxidase, cbb3-type subunit II [K00405]
NCF85_13385: cbb3-type cytochrome c oxidase subunit II [K00405]
NCF85_05990: cbb3-type cytochrome c oxidase subunit 3 [K00407]
ccoP (NCF85_05985): cytochrome-c oxidase, cbb3-type subunit III [K00406]
NCF85_12000: cytochrome B [K02826; EC 7.1.1.5]
NCF85_16175: cytochrome c oxidase subunit 3 [K02299]
NCF85_16170: cbb3-type cytochrome c oxidase subunit I [K02298; EC 7.1.1.3]
NCF85_16165: cytochrome ubiquinol oxidase subunit II [K02297; EC 7.1.1.3]
NCF85_05500: cytochrome ubiquinol oxidase subunit I [K00425; EC 7.1.1.7]
NCF85_11010: cytochrome ubiquinol oxidase subunit I [K00425; EC 7.1.1.7]
cydB (NCF85_05495): cytochrome d ubiquinol oxidase subunit II [K00426; EC 7.1.1.7]
cydB (NCF85_11015): cytochrome d ubiquinol oxidase subunit II [K00426; EC 7.1.1.7]
NCF85_11370: cytochrome c family protein [K08738]
atpA (NCF85_03220): F0F1 ATP synthase subunit alpha [K02111; EC 7.1.2.2, 7.2.2.1]
atpD (NCF85_03200): F0F1 ATP synthase subunit beta [K02112; EC 7.1.2.2, 7.2.2.1]
NCF85_03215: F0F1 ATP synthase subunit gamma [K02115]
NCF85_03225: F0F1 ATP synthase subunit delta [K02113]
NCF85_03195: ATP synthase F1 subunit epsilon [K02114]
NCF85_07515: F0F1 ATP synthase subunit A [K02108]
NCF85_07500: hypothetical protein [K02109]
NCF85_07505: ATPase [K02109]
NCF85_07510: F0F1 ATP synthase subunit C [K02110]
ppa (NCF85_12735): inorganic diphosphatase [K01507; EC 3.6.1.1]
NCF85_03845: RNA degradosome polyphosphate kinase [K00937; EC 2.7.4.1]

## Modules complete in this genome
Cytochrome c oxidase, cbb3-type (M00156)
NADH:quinone oxidoreductase, prokaryotes (M00144)
Succinate dehydrogenase, prokaryotes (M00149)
Cytochrome bc1 complex respiratory unit (M00151)
Cytochrome c oxidase, prokaryotes (M00155)
Cytochrome o ubiquinol oxidase (M00417)
F-type ATPase, prokaryotes and chloroplasts (M00157)
